Organism: Clavibacter tessellarius. Proteins placed by automatic annotation (unreviewed entries).

Sub-pathway: L-serine from 3-phospho-D-glycerate
Step 1 of 3: phosphoglycerate dehydrogenase (EC 1.1.1.95); 2-oxoglutarate reductase (EC 1.1.1.399). Genes: B5P24_00075 (A0A225C3D7)
  (2R)-3-phosphoglycerate + NAD(+) = 3-phosphooxypyruvate + NADH + H(+) [RHEA:12641]
  (R)-2-hydroxyglutarate + NAD(+) = 2-oxoglutarate + NADH + H(+) [RHEA:49612]
Step 2 of 3: phosphoserine transaminase (EC 2.6.1.52). Genes: B5P24_08175 (A0A225CE21)
  O-phospho-L-serine + 2-oxoglutarate = 3-phosphooxypyruvate + L-glutamate [RHEA:14329]
  4-(phosphooxy)-L-threonine + 2-oxoglutarate = (R)-3-hydroxy-2-oxo-4-phosphooxybutanoate + L-glutamate [RHEA:16573]
Step 3 of 3: phosphoserine phosphatase (EC 3.1.3.3). Genes: B5P24_11875 (A0A225CIA4)
  O-phospho-D-serine + H2O = D-serine + phosphate [RHEA:24873]
  O-phospho-L-serine + H2O = L-serine + phosphate [RHEA:21208]

Pathway: L-serine biosynthesis (amino-acid biosynthesis) in Clavibacter tessellarius.
